L-proline biosynthesis in Gracilibacillus dipsosauri

Class: Amino-acid biosynthesis. Proteins placed by automatic annotation (unreviewed entries).

Sub-pathway: L-glutamate 5-semialdehyde from L-glutamate
Step 1 of 2: glutamate 5-kinase (EC 2.7.2.11). Genes: proB (DLJ74_09945, A0A317KYZ1)
  L-glutamate + ATP = L-glutamyl 5-phosphate + ADP [RHEA:14877]
Step 2 of 2: glutamate-5-semialdehyde dehydrogenase (EC 1.2.1.41). Genes: proA (DLJ74_09940, A0A317KZU0)
  L-glutamate 5-semialdehyde + phosphate + NADP(+) = L-glutamyl 5-phosphate + NADPH + H(+) [RHEA:19541]

Sub-pathway: L-proline from L-glutamate 5-semialdehyde
Step 1 of 1: pyrroline-5-carboxylate reductase (EC 1.5.1.2). Genes: proC (DLJ74_04030, A0A317L3L6)
  L-proline + NADP(+) = (S)-1-pyrroline-5-carboxylate + NADPH + 2 H(+) [RHEA:14109]
  L-proline + NAD(+) = (S)-1-pyrroline-5-carboxylate + NADH + 2 H(+) [RHEA:14105]
